TCA cycle, glyoxylate bypass in Rubrobacter xylanophilus DSM 9941

Genome GCF_000014185.1 (Actinomycetota); 2 of 2 orthologous groups present.

- AceA, Isocitrate lyase (COG2224; EC 4.1.3.1): RXYL_RS10355 (WP_198004788.1, 436 aa)
- AceB, Malate synthase (COG2225; EC 2.3.3.9): RXYL_RS10360 (WP_011565024.1, 536 aa)
